Citric acid cycle in Anaerobacillus macyae DSM 16346
Subsystem of AGORA2 Anaerobacillus macyae DSM 16346, a genome-scale metabolic model of Anaerobacillus macyae DSM 16346, version 2.01. It holds 21 reactions and 17 genes.

1. aconitase (half-reaction A, Citrate hydro-lyase) (ACONTa), EC 4.2.1.3
   Citrate <-> cis-Aconitate + H2O  (cytosol)
   Genes: AB986_RS04595 and unknown gene

2. aconitase (half-reaction B, Isocitrate hydro-lyase) (ACONTb), EC 4.2.1.3
   cis-Aconitate + H2O <-> Isocitrate  (cytosol)
   Genes: AB986_RS04595 and unknown gene

3. Isocitrate lyase (ICL), EC 4.1.3.1
   Isocitrate -> glyoxylate + Succinate  (cytosol)
   Genes: AB986_RS07005

4. succinate dehydrogenase (SUCD1), EC 1.3.5.2
   FAD + Succinate <-> FADH2 + Fumarate  (cytosol)
   Genes: AB986_RS16620 and AB986_RS16630 and AB986_RS16625

5. fumarate reductase (FRD2), EC 1.3.99.1
   Fumarate + Menaquinol 8 -> Menaquinone 8 + Succinate  (cytosol)
   Genes: AB986_RS16625 or unknown genes and AB986_RS16620) or (AB986_RS16630 and AB986_RS16625)

6. Malate dehydrogenase (menaquinone 8 as acceptor) (MDH3), EC 1.1.5.4
   L-malate + Menaquinone 8 -> Menaquinol 8 + Oxaloacetate  (cytosol)
   Genes: AB986_RS10690

7. Malate Dehydrogenase (MDH), EC 1.1.1.299, 1.1.1.37
   L-malate + NAD+ <-> H+ + NADH + Oxaloacetate  (cytosol)
   Genes: AB986_RS16345

8. Oxaloacetate synthase, reversible (OAASr), EC 2.3.3.1, 2.3.3.3, 4.1.3.7
   Citrate + CoA + H+ <-> Acetyl-CoA + H2O + Oxaloacetate  (cytosol)
   Genes: AB986_RS16335 or AB986_RS10275

9. phosphoenolpyruvate carboxykinase (PPCK), EC 4.1.1.49
   ATP + Oxaloacetate -> ADP + CO2 + Phosphoenolpyruvate  (cytosol)
   Genes: AB986_RS15715

10. succinate dehydrogenase (irreversible) (SUCDi), EC 1.3.5.2
   Ubiquinone-8 + Succinate -> Fumarate + Ubiquinol-8  (cytosol)
   Genes: AB986_RS16625 or unknown genes and AB986_RS16620 and unknown gene) or (AB986_RS16630 and AB986_RS16625)

11. fumarate reductase (FRD3), EC 1.3.99.1
   2-Demethylmenaquinol 8 + Fumarate -> 2-Demethylmenaquinone 8 + Succinate  (cytosol)
   Genes: AB986_RS16625 or unknown genes and AB986_RS16620) or (AB986_RS16625 and AB986_RS16630)

12. succinyl-CoA synthetase (ADP-forming) (SUCOAS), EC 6.2.1.5
   ATP + CoA + Succinate <-> ADP + phosphate + Succinyl-CoA  (cytosol)
   Genes: AB986_RS05300 and AB986_RS05295

13. 2-oxoglutarate synthase (rev) (OOR2r), EC 1.2.7.3
   CO2 + Reduced ferredoxin + Succinyl-CoA <-> 2-Oxoglutarate + CoA + Oxidized ferredoxin + H+  (cytosol)
   Genes: AB986_RS04995 or AB986_RS04990

14. 2-oxoglutarate dehydrogenase (r0163c), EC 1.2.4.2
   2-Oxoglutarate + H+ + Thiamine diphosphate -> 3-Carboxy-1-hydroxypropyl-ThPP + CO2  (cytosol)
   Genes: AB986_RS03470

15. 3-Carboxy-1-hydroxypropyl-ThPP:lipoamide (3CARLPDH), EC 1.2.4.2
   3-Carboxy-1-hydroxypropyl-ThPP + lipoamide <-> S-Succinyldihydrolipoamide + Thiamine diphosphate  (cytosol)
   Genes: AB986_RS03470

16. succinyl-CoA:enzyme N6-(dihydrolipoyl)lysine S-succinyltransferase, irreversible (r0556ci)
   dihydrolipoamide + Succinyl-CoA -> S-Succinyldihydrolipoamide + CoA  (cytosol)
   Genes: AB986_RS03465

17. fumarate reductase (FRD7), EC 1.3.99.1
   Fumarate + Ubiquinol-8 -> Ubiquinone-8 + Succinate  (cytosol)

18. Fumarase (FUM), EC 4.2.1.2
   Fumarate + H2O <-> L-malate  (cytosol)
   Genes: AB986_RS11225

19. (S)-Malate:FAD oxidoreductase, irreversible (MALFADOi)
   FAD + L-malate -> FADH2 + Oxaloacetate  (cytosol)
   Genes: AB986_RS10690

20. Malate dehydrogenase (ubiquinone 8 as acceptor) (MDH2), EC 1.1.5.4
   L-malate + Ubiquinone-8 -> Oxaloacetate + Ubiquinol-8  (cytosol)
   Genes: AB986_RS10690

21. succinate dehyrdogenase (SUCD4), EC 1.3.99.1
   FADH2 + Ubiquinone-8 <-> FAD + Ubiquinol-8  (cytosol)
   Genes: (AB986_RS16630 and AB986_RS16625) or AB986_RS16620

Genes: AB986_RS03470, AB986_RS04595, AB986_RS16625, AB986_RS16620, AB986_RS16630, AB986_RS11225, AB986_RS07005, AB986_RS10690, AB986_RS16345, AB986_RS16335, AB986_RS10275, AB986_RS04995, AB986_RS04990, AB986_RS15715, AB986_RS05300, AB986_RS05295, AB986_RS03465